Organism: Rattus norvegicus (translated from human by orthology)

Regulation collected from pathway and interaction resources:
1. A0A0G2JSI8 regulates transcription of [this gene product] [HTRIdb; PMID 20610535]
2. Foxp3 regulates transcription of [this gene product] [HTRIdb; PMID 20554955]

Target: Baz2b
Identifier: A0A0G2K175